Organism: Acidithiobacillus ferrooxidans ATCC 23270. Proteins placed by automatic annotation (unreviewed entries).

Member: 4-hydroxybenzoate polyprenyltransferase (EC 2.5.1.39). Genes: ubiA (AFE_0592, B7J5A8)
  all-trans-octaprenyl diphosphate + 4-hydroxybenzoate = 4-hydroxy-3-(all-trans-octaprenyl)benzoate + diphosphate [RHEA:27782]
Member: 2-methoxy-6-polyprenyl-1,4-benzoquinol methylase (EC 2.1.1.201); demethylmenaquinone methyltransferase (EC 2.1.1.163). Genes: ubiE (AFE_0289, B7J434)
  a 2-methoxy-6-(all-trans-polyprenyl)benzene-1,4-diol + S-adenosyl-L-methionine = a 5-methoxy-2-methyl-3-(all-trans-polyprenyl)benzene-1,4-diol + S-adenosyl-L-homocysteine + H(+) [RHEA:28286]
  a 2-demethylmenaquinol + S-adenosyl-L-methionine = a menaquinol + S-adenosyl-L-homocysteine + H(+) [RHEA:42640]
Member: 3-demethylubiquinol 3-O-methyltransferase (EC 2.1.1.64); 2-polyprenyl-6-hydroxyphenol methylase (EC 2.1.1.222). Genes: ubiG (AFE_1825, B7JBT1)
  a 3-demethylubiquinol + S-adenosyl-L-methionine = a ubiquinol + S-adenosyl-L-homocysteine + H(+) [RHEA:44380]
  a 3-(all-trans-polyprenyl)benzene-1,2-diol + S-adenosyl-L-methionine = a 2-methoxy-6-(all-trans-polyprenyl)phenol + S-adenosyl-L-homocysteine + H(+) [RHEA:31411]
Member: 3-demethoxyubiquinol 3-hydroxylase (EC 1.14.99.60). Genes: coq7 (AFE_3239, B7JBB7)
  a 5-methoxy-2-methyl-3-(all-trans-polyprenyl)benzene-1,4-diol + AH2 + O2 = a 3-demethylubiquinol + A + H2O [RHEA:50908]
Other members. Genes: ubiB (AFE_0305, B7J449), ubiH-2 (AFE_2388, B7J6F2), ubiH-1 (AFE_2389, B7J6F3), ubiK (AFE_2390, B7J6F4), yhbV (AFE_2722, B7J8F4), ubiU (AFE_2723, B7J8F5), ubiT (AFE_2724, B7J8F6)

Pathway: ubiquinone biosynthesis (cofactor biosynthesis) in Acidithiobacillus ferrooxidans ATCC 23270.
